Pathway: Polyketide sugar unit biosynthesis - Corynebacterium hadale
KEGG pathway chad00523
Organism: Corynebacterium hadale (Prokaryotes > Bacteria > Actinomycetota > Corynebacterium)
The steps and any description are KEGG's general ones. This genome's genes are matched to them by orthology.
Class: Metabolism > Metabolism of terpenoids and polyketides

dTDP-L-Rha biosynthesis, Glc-1P => dTDP-L-Rha (module M00793, complete in this genome):
(1) D-Glucose 1-phosphate => dTDP-glucose. dTTP + D-Glucose 1-phosphate <=> Diphosphate + dTDP-glucose (R02328, EC 2.7.7.24). Catalysed by glucose-1-phosphate thymidylyltransferase: rmlA (CHAD_01050).
(2) dTDP-glucose => dTDP-4-oxo-6-deoxy-D-glucose. dTDP-glucose <=> dTDP-4-oxo-6-deoxy-D-glucose + H2O (R06513, EC 4.2.1.46). Catalysed by dTDP-glucose 4,6-dehydratase: rmlB (CHAD_01065).
(3) dTDP-4-oxo-6-deoxy-D-glucose <=> dTDP-4-dehydro-beta-L-rhamnose (R06514, EC 5.1.3.13). Catalysed by dTDP-4-dehydrorhamnose 3,5-epimerase/reductase: rfbC (CHAD_01060).
(4) dTDP-4-dehydro-beta-L-rhamnose => dTDP-L-rhamnose. dTDP-L-rhamnose + NADP+ <=> dTDP-4-dehydro-beta-L-rhamnose + NADPH + H+ (R02777, EC 1.1.1.133). Catalysed by dTDP-4-dehydrorhamnose 3,5-epimerase/reductase: rfbC.

Modules complete in this genome:
  dTDP-L-Rha biosynthesis, Glc-1P => dTDP-L-Rha (M00793)
